One subsystem of AGORA2 Bacteroides stercoris ERR1203945, a genome-scale metabolic model of Bacteroides stercoris ERR1203945, version 2.01: 146 reactions and 99 genes.

reaction | equation | compartment | EC | gene rule | PMID
Demand for ATP, Cytosolic | ATP + H2O => ADP + H+ + phosphate | cytosol | - | - | -
DNA replication | => DNA replication | cytosol | - | unknown genes and ERR1203945.contigs.RAST.CDS.3412 and ERR1203945.contigs.RAST.CDS.398 and ERR1203945.contigs.RAST.CDS.761 and unknown gene and (ERR1203945.contigs.RAST.CDS.2955 or ERR1203945.contigs.RAST.CDS.26 or ERR1203945.contigs.RAST.CDS.815) and unknown gene and ERR1203945.contigs.RAST.CDS.552 and unknown genes and ERR1203945.contigs.RAST.CDS.1876 and ERR1203945.contigs.RAST.CDS.392 and ERR1203945.contigs.RAST.CDS.336 and ERR1203945.contigs.RAST.CDS.1146 and ERR1203945.contigs.RAST.CDS.1105 and ERR1203945.contigs.RAST.CDS.386 and ERR1203945.contigs.RAST.CDS.43 and ERR1203945.contigs.RAST.CDS.1951 and (ERR1203945.contigs.RAST.CDS.101 or ERR1203945.contigs.RAST.CDS.880) and ERR1203945.contigs.RAST.CDS.457 and ERR1203945.contigs.RAST.CDS.2219 | -
Protein biosynthesis | => Protein biosynthesis | cytosol | - | ERR1203945.contigs.RAST.CDS.240 and unknown gene and ERR1203945.contigs.RAST.CDS.461 and ERR1203945.contigs.RAST.CDS.500 and ERR1203945.contigs.RAST.CDS.2202 and ERR1203945.contigs.RAST.CDS.3076 and ERR1203945.contigs.RAST.CDS.366 and unknown gene and ERR1203945.contigs.RAST.CDS.484 and ERR1203945.contigs.RAST.CDS.367 and ERR1203945.contigs.RAST.CDS.2970 and ERR1203945.contigs.RAST.CDS.731 and ERR1203945.contigs.RAST.CDS.485 and ERR1203945.contigs.RAST.CDS.480 and ERR1203945.contigs.RAST.CDS.487 and ERR1203945.contigs.RAST.CDS.2546 and ERR1203945.contigs.RAST.CDS.486 and ERR1203945.contigs.RAST.CDS.3077 and ERR1203945.contigs.RAST.CDS.498 and ERR1203945.contigs.RAST.CDS.2236 and ERR1203945.contigs.RAST.CDS.507 and ERR1203945.contigs.RAST.CDS.778 and ERR1203945.contigs.RAST.CDS.489 and ERR1203945.contigs.RAST.CDS.1436 and ERR1203945.contigs.RAST.CDS.414 and ERR1203945.contigs.RAST.CDS.130 and ERR1203945.contigs.RAST.CDS.491 and ERR1203945.contigs.RAST.CDS.163 and ERR1203945.contigs.RAST.CDS.1989 and unknown gene and ERR1203945.contigs.RAST.CDS.1037 and ERR1203945.contigs.RAST.CDS.466 and ERR1203945.contigs.RAST.CDS.493 and ERR1203945.contigs.RAST.CDS.3219 and ERR1203945.contigs.RAST.CDS.495 and ERR1203945.contigs.RAST.CDS.2879 and ERR1203945.contigs.RAST.CDS.488 and ERR1203945.contigs.RAST.CDS.511 and ERR1203945.contigs.RAST.CDS.1877 and ERR1203945.contigs.RAST.CDS.502 and ERR1203945.contigs.RAST.CDS.508 and ERR1203945.contigs.RAST.CDS.474 and ERR1203945.contigs.RAST.CDS.479 and unknown gene and ERR1203945.contigs.RAST.CDS.475 and ERR1203945.contigs.RAST.CDS.506 and ERR1203945.contigs.RAST.CDS.1894 and ERR1203945.contigs.RAST.CDS.2203 and ERR1203945.contigs.RAST.CDS.473 and unknown gene and ERR1203945.contigs.RAST.CDS.2880 and ERR1203945.contigs.RAST.CDS.1207 and ERR1203945.contigs.RAST.CDS.296 and ERR1203945.contigs.RAST.CDS.494 and ERR1203945.contigs.RAST.CDS.2549 and ERR1203945.contigs.RAST.CDS.501 and unknown gene and ERR1203945.contigs.RAST.CDS.2204 and ERR1203945.contigs.RAST.CDS.509 and ERR1203945.contigs.RAST.CDS.1552 and ERR1203945.contigs.RAST.CDS.490 and ERR1203945.contigs.RAST.CDS.108 and ERR1203945.contigs.RAST.CDS.499 and ERR1203945.contigs.RAST.CDS.496 and ERR1203945.contigs.RAST.CDS.2548 and ERR1203945.contigs.RAST.CDS.2878 and ERR1203945.contigs.RAST.CDS.492 and ERR1203945.contigs.RAST.CDS.1280 and ERR1203945.contigs.RAST.CDS.1914 and ERR1203945.contigs.RAST.CDS.483 and ERR1203945.contigs.RAST.CDS.3075 and ERR1203945.contigs.RAST.CDS.497 and ERR1203945.contigs.RAST.CDS.2875 and ERR1203945.contigs.RAST.CDS.1145 and ERR1203945.contigs.RAST.CDS.2782 and ERR1203945.contigs.RAST.CDS.482 and ERR1203945.contigs.RAST.CDS.3308 | -
RNA transcription | => RNA transcription | cytosol | - | unknown genes and ERR1203945.contigs.RAST.CDS.476 and ERR1203945.contigs.RAST.CDS.1171 and ERR1203945.contigs.RAST.CDS.1992 and ERR1203945.contigs.RAST.CDS.2334 and ERR1203945.contigs.RAST.CDS.393 and unknown gene and ERR1203945.contigs.RAST.CDS.1202 and ERR1203945.contigs.RAST.CDS.510 and ERR1203945.contigs.RAST.CDS.477 and ERR1203945.contigs.RAST.CDS.910 and unknown gene | -
Boundary reactions, cytosol, leaves the system: 4-Hydroxy-benzyl alcohol; 5-deoxyribose.
Boundary reactions, cytosol, both ways: 4,5-dihydroxy-2,3-pentanedione; Produced biomass.
Boundary reactions, extracellular space, both ways: 1,2-Diacyl-sn-glycerol (dioctadecanoyl, n-C18:0); (S)-propane-1,2-diol; meso-2,6-Diaminoheptanedioate; 4-Aminobenzoate; Tyr-194 of apo-glycogenin protein (primer for glycogen synthesis); Acetate; Adenine; Adenosine; Adenosylcobalamin; L-alanine; Amylopectin, 900 repeat units; amylose (n=300 repeat units, alpha-1,4-glc); L-arabinose; Arabinotriose; L-arginine; Arsenobetaine; L-asparagine; L-aspartate; Biotin; calcium(2+); Cob(I)alamin; Cob(II)alamin; Cadmium; cholesterol; Citrate; Chloride; Carbon dioxide; Co2+; chromate; crotonobetaine; Cu2+; L-cysteine; Cytidine; 2-deoxyadenosine; Deoxycytidine; Dextrin; Deoxyguanosine; Deoxyinosine; Deoxyuridine; Fe2+; Fe3+; Folate; Formate; D-Fructose; Fumarate; galactitol; D-Galacturonate; D-Glucosamine; gamma-butyrobetaine; D-glucose; D-glucuronate; L-glutamine; L-glutamate; Glycine; glycine betaine; Glycerol; Glycerol 3-phosphate; glycogen, structure 2 (glycogenin-1,6-{7[1,4-Glc], 4[1,4-Glc]}); glycogen, structure 4 (glycogenin-1,6-{2[1,4-Glc], [1,4-Glc]}); glycogen, structure 5 (glycogenin-2[1,4-Glc]); Guanosine; Oxidized glutathione; Guanine; proton; Hydrogen; Water; Hg2+; L-histidine; Hypoxanthine; L-isoleucine; Indole; Inosine; Chicory inulin; Isobutyrate, 2-Methylpropanoate; Isocaproate; Isovalerate, 3-Methylbutanoate; potassium; Kestopentaose (4 fru, 1 glc inulin-type fructo-oligosaccharide); D-lactate; L-lactate; Lactose; L-leucine; L-lysine; Maltose; maltotriose; D-Mannose; methanol; L-methionine; magnesium; Mn2+; Menaquinone 7; Menaquinone 8; Sodium; Nicotinate; Nicotinamide; Ammonium; Nitrate; O2; Ornithine; Orotate; phenylacetate; Lead; pectins; L-phenylalanine; Protoheme; hydrogenphosphate; (R)-Pantothenate; Propionate; Diphosphate; L-proline; Putrescine; Pyridoxamine; Pyridoxal; Pyridoxal 5-phosphate; Pyridoxine; Pyruvate; Riboflavin; L-Rhamnose; L-serine; Siroheme; sulfate; Spermidine; starch, structure 1 (1,6-{7[1,4-Glc], 4[1,4-Glc]}); starch, structure 2 (1,6-{2[1,4-Glc], [1,4-Glc]}); Succinate; Sucrose; L-threonine; Thymidine; L-tryptophan; tetradecanoate (n-C14:0); L-tyrosine; uracil; Urea; Uridine; L-valine; Xanthine; aldehydo-D-xylose; Zinc.

Subsystem: Exchange/demand reaction